Organism: Acaromyces ingoldii. Proteins placed by automatic annotation (unreviewed entries).

Sub-pathway: L-glutamate 5-semialdehyde from L-glutamate
Step 2 of 2: glutamate-5-semialdehyde dehydrogenase (EC 1.2.1.41). Genes: FA10DRAFT_122945 (A0A316YSR2)
  L-glutamate 5-semialdehyde + phosphate + NADP(+) = L-glutamyl 5-phosphate + NADPH + H(+) [RHEA:19541]

Sub-pathway: L-proline from L-glutamate 5-semialdehyde
Step 1 of 1: pyrroline-5-carboxylate reductase (EC 1.5.1.2). Genes: FA10DRAFT_281696 (A0A316YF77)
  L-proline + NADP(+) = (S)-1-pyrroline-5-carboxylate + NADPH + 2 H(+) [RHEA:14109]

Not placed at a step:
Other members. Genes: FA10DRAFT_267515 (A0A316YI93)

Pathway: L-proline biosynthesis (amino-acid biosynthesis) in Acaromyces ingoldii.
